Carbohydrates and related molecules in Sporolactobacillus laevolacticus DSM 442
Subsystem of EMBL GEMs Sporolactobacillus laevolacticus DSM 442, a genome-scale metabolic model of Sporolactobacillus laevolacticus DSM 442. It holds 7 reactions and 6 genes.
The model file names no subsystems; reactions are grouped by the subsystem or pathway that their identifiers have in BiGG, VMH, KEGG or MetaCyc, so a group may be only a fragment of its pathway.

1. Arabinose reductase, EC 1.1.1.2, 1.1.1.21
   L-Arabinose + H+ + NADPH <-> NADP+ + L Arabinitol  (cytosol)
   Genes: WP_051384726.1

2. Glyoxalate carboligase, EC 4.1.1.47
   2 Glyoxylate + H+ -> CO2 + 2 Hydroxy 3 oxopropanoate  (cytosol)
   Genes: WP_023510023.1

3. 2 hydroxy 3 oxopropionate reductase  NAD, EC 1.1.1, 1.1.1.60
   (R)-Glycerate + NAD+ <-> H+ + NADH + 2 Hydroxy 3 oxopropanoate  (cytosol)
   Genes: WP_023509777.1

4. Gluconokinase, EC 2.7.1.12
   ATP + D Gluconate -> 6-Phospho-D-gluconate + ADP + H+  (cytosol)
   Genes: WP_023508817.1

5. Maltodextrin glucosidase  dextrin
   2 H2O + Dextrin -> 2 D-Glucose  (cytosol)
   Genes: WP_023510918.1

6. B phosphoglucomutase, EC 5.4.2.6
   Beta D glucose 6 phosphate <-> Beta D Glucose 1 phosphate  (cytosol)
   Genes: WP_031263660.1

7. D sorbitol dehydrogenase, EC 1.1.99.21
   FAD + D-Sorbitol <-> FADH2 + L Sorbose  (cytosol)